Threonine and Lysine Metabolism in Fischerella thermalis PCC 7521
Subsystem of EMBL GEMs Fischerella thermalis PCC 7521, a genome-scale metabolic model of Fischerella thermalis PCC 7521. It holds 10 reactions and 12 genes.
The model file names no subsystems; reactions are grouped by the subsystem or pathway that their identifiers have in BiGG, VMH, KEGG or MetaCyc, so a group may be only a fragment of its pathway.

reaction | equation | compartment | EC | gene rule | PMID
Aspartate kinase | L-Aspartate + ATP ⇌ 4-Phospho-L-aspartate + ADP | cytosol | 2.7.2.4 | UYK_RS0116710 [WP_009459126_1] | -
L-allo-threonine dehydrogenase | L-Allo-threonine + NADP+ ⇌ L-2-Amino-3-oxobutanoate + H+ + NADPH | cytosol | 1.1.1.381 | UYK_RS0116970 [WP_009459167_1] or UYK_RS0104020 [WP_026086350_1] | -
Diaminopimelate epimerase | LL-2,6-Diaminoheptanedioate ⇌ Meso-2,6-Diaminoheptanedioate | cytosol | 5.1.1.7 | dapF [WP_009460212_1] | -
Diaminopimelate decarboxylase | Meso-2,6-Diaminoheptanedioate + H+ → CO2 + L-Lysine | cytosol | 4.1.1.20 | lysA [WP_016870911_1] | -
Lysine decarboxylase | H+ + L-Lysine → 1,5-Diaminopentane + CO2 | cytosol | 4.1.1.18 | WP_009457154.1 | -
Dihydrodipicolinate synthase | L-Aspartate 4-semialdehyde + Pyruvate → 2,3-Dihydrodipicolinate + H+ + 2 H2O | cytosol | - | dapA [WP_009457969_1] | -
Dihydrodipicolinate reductase (NADPH) | 2,3-Dihydrodipicolinate + H+ + NADPH → NADP+ + 2,3,4,5-Tetrahydrodipicolinate | cytosol | 1.3.1.26 | dapB [WP_016872259_1] | -
Homoserine kinase | ATP + L-Homoserine → ADP + H+ + O-Phospho-L-homoserine | cytosol | 2.7.1.39 | thrB [WP_009456111_1] | -
Threonine synthase | H2O + O-Phospho-L-homoserine → Phosphate + L-Threonine | cytosol | 4.2.3.1 | thrC [WP_009454732_1] or thrC [WP_016872187_1] | -
Succinyldiaminopimelate transaminase | 2-Oxoglutarate + N-Succinyl-LL-2,6-diaminoheptanedioate ⇌ L-Glutamate + N-Succinyl-2-L-amino-6-oxoheptanedioate | cytosol | 2.6.1.17 | UYK_RS0102960 [WP_009457753_1] or UYK_RS0112175 [WP_009458994_1] | -